Purine nucleoside salvage in Nonomuraea rubra

Class: Purine metabolism. Proteins placed by automatic annotation (unreviewed entries).

Member: purine-nucleoside phosphorylase (EC 2.4.2.1). Genes: HD593_000680 (A0A7X0NM04)
  a purine D-ribonucleoside + phosphate = a purine nucleobase + alpha-D-ribose 1-phosphate [RHEA:19805]
Member: purine-nucleoside phosphorylase (EC 2.4.2.1). Genes: HD593_010347 (A0A7X0P5E1)
  a purine 2'-deoxy-D-ribonucleoside + phosphate = a purine nucleobase + 2-deoxy-alpha-D-ribose 1-phosphate [RHEA:36431]
